67827.25 (emmamglass/ProbioticsAndWomensHealth): Butanoate metabolism
Organism: Citrobacter werkmanii
8 reactions and 8 genes.
The model file names no subsystems; reactions are grouped by the subsystem or pathway that their identifiers have in BiGG, VMH, KEGG or MetaCyc, so a group may be only a fragment of its pathway.
Identifiers like cie:AN232_16320 are KEGG genes, often of other species, which seem to stand in for this genome's matching genes.

1. (R)-Malate:NAD+ oxidoreductase (decarboxylating), EC 1.1.1.83
   D-Malate + NAD ⇌ NADH + CO2 + Pyruvate  (cytosol)
   Genes: cie:AN232_16320

2. butanal dehydrogenase, EC 1.2.1.10, 1.2.1.57, 1.2.1.87
   Butanal + NAD + CoA ⇌ NADH + H+ + Butyryl-CoA  (cytosol)
   Genes: cfd:CFNIH1_11850 or cfd:CFNIH1_19375

3. Butanoyl-Coa:Phosphate Butanoyltransferase, EC 2.3.1.19
   Phosphate + Butyryl-CoA ⇌ Butanoylphosphate + CoA  (cytosol)
   Genes: gem:GM21_1110

4. Butanoyl-CoA:acetate CoA-transferase, EC 2.8.3.8
   Acetate + Butyryl-CoA ⇌ Butyrate + Acetyl-CoA  (cytosol)
   Genes: cfd:CFNIH1_16765

5. RXN-8889, EC 2.8.3.-
   4-Hydroxybutanoate + Acetyl-CoA ⇌ 4-Hydroxybutyryl-CoA + Acetate  (cytosol)
   Genes: arf:AR1Y2_2846

6. 4-Hydroxybutanoate:NAD+ oxidoreductase, EC 1.1.1.61, 1.2.1.16
   NADH + H+ + 4-Oxobutanoate ⇌ NAD + 4-Hydroxybutanoate  (cytosol)
   Genes: cie:AN232_03630

7. (S,S)-Butane-2,3-diol:NAD+ oxidoreductase, EC 1.1.1.76
   (S,S)-2,3-Butanediol + NAD ⇌ NADH + H+ + ACTN  (cytosol)
   Genes: brj:BKD03_00600

8. Acetoin:NAD+ oxidoreductase, EC 1.1.1.-, 1.1.1.304, 1.1.1.5
   ACTN + NAD ⇌ DTYL + NADH + H+  (cytosol)
   Genes: brj:BKD03_00600

Genes: arf:AR1Y2_2846, cie:AN232_16320, cfd:CFNIH1_11850, cfd:CFNIH1_19375, cie:AN232_03630, brj:BKD03_00600, gem:GM21_1110, cfd:CFNIH1_16765